Organism: Rattus norvegicus (translated from human by orthology)
Evidence: text mining, prediction, high-throughput screens or automatic expansion of pathway diagrams; not curated as such by hand

Text-mined or predicted regulation:
Transcription factors without a cited paper, each regulates transcription of [this gene product]: A0A8I5ZMQ8, A6IHU9, Egr1, Esr1, Ets1, Fos, Foxa1, Gata2, Gata3, Hnf4a, Tal1, Tfap2c, Tp53 [PAZAR, DoRothEA confidence D]; A6HB98, A6HC66, A6JDG0, Arnt, Epas1, Gtf2b, Nme2, Onecut1, Pax8, Sox11 [ReMap, DoRothEA confidence D]

Target: Ctnna3
Identifier: A0A0G2JX81